# Photosynthesis > photophosphorylation > photosystem II > assembly > assembly factor (LPA3)

Organism: Schrenkiella parvula
Source: MapMan bin assignment (PLAZA 5.0)

Genes assigned to this bin (1):
- Sp5g28020

Identifier: 1.1.1.3.3
Parent bin: Photosynthesis > photophosphorylation > photosystem II > assembly
